Pyridoxine 5'-phosphate biosynthesis in Aphis craccivora

Class: Cofactor biosynthesis. Proteins placed by automatic annotation (unreviewed entries).

Sub-pathway: pyridoxine 5'-phosphate from D-erythrose 4-phosphate
Step 3 of 5: phosphoserine transaminase (EC 2.6.1.52). Genes: FWK35_00029749 (A0A6G0W0E5)
  O-phospho-L-serine + 2-oxoglutarate = 3-phosphooxypyruvate + L-glutamate [RHEA:14329]
  4-(phosphooxy)-L-threonine + 2-oxoglutarate = (R)-3-hydroxy-2-oxo-4-phosphooxybutanoate + L-glutamate [RHEA:16573]
Step 3 of 5: phosphoserine transaminase (EC 2.6.1.52). Genes: FWK35_00017337 (A0A6G0ZJM6)
  4-(phosphooxy)-L-threonine + 2-oxoglutarate = (R)-3-hydroxy-2-oxo-4-phosphooxybutanoate + L-glutamate [RHEA:16573]
  O-phospho-L-serine + 2-oxoglutarate = 3-phosphooxypyruvate + L-glutamate [RHEA:14329]
